adenosine ribonucleotides de novo biosynthesis

Organism: Vitis vinifera
Source: GrapeCyc enzyme list, placed on PMN pathways by enzyme name (computationally predicted pathway/genome database)

Identifier: PWY-7219
Pathway class: Purine Riboucleotide De Novo Biosynthesis
Part of: superpathway of purine nucleotides de novo biosynthesis I; superpathway of adenosine nucleotides de novo biosynthesis I
Linked pathways: IMP -> Inosine-5'-phosphate Biosynthesis; L-aspartate -> L-aspartate biosynthesis; ADP -> ATP biosynthesis -> adenosine deoxyribonucleotides de novo biosynthesis I
Evidence in the reference record: experimental

Summary (from the reference record of this pathway):
The first purine nucleotide that is synthesized de novo is IMP (IMP). IMP is converted to adenylo-succinate by the enzyme adenylosuccinate synthetase, and the later is converted to the first adenosine nucleotide, AMP (AMP), by the action of adenylosuccinate lyase. AMP is phosphorylated to ADP and subsequently to ATP. The first reaction is catalyzed by adenylate kinase. Reactions that convert ADP to ATP are numerous and found in multiple pathways, including fueling pathways such as anaerobic respiration, TCA-cycle based aerobic respiration, fermentation, and glycolysis. However, a major source for this conversion is the ATP synthase complex, which is membrane bound and utilizes the proton gradient across membranes to phosphorylate ADP. This is the reaction depicted in this pathway. ADP can also be converted to the deoxy form. In bacterial systems genetic studies indicate that the majority of de novo purine biosynthetic genes are unlinked but may act as a single unit of regulation controlled by the `purR' repressor protein [PMID 2404765].

Steps:
1. L-aspartate + IMP + GTP => adenylosuccinate + phosphate + GDP + 2 H+ (EC 6.3.4.4; ADENYLOSUCCINATE-SYNTHASE-RXN)
   enzyme: adenylosuccinate synthetase, encoded by Vitvi08g01874
2. adenylosuccinate => AMP + fumarate (EC 4.3.2.2; AMPSYN-RXN)
   enzyme: adenylosuccinate lyase, encoded by Vitvi13g00505
3. ATP + AMP <=> 2 ADP (EC 2.7.4.3; ADENYL-KIN-RXN)
   enzyme: adenylate kinase, encoded by Vitvi17g00137, Vitvi17g00142, Vitvi01g01564, Vitvi13g00202, Vitvi18g04574, Vitvi14g00246, Vitvi11g04151, Vitvi06g00328, Vitvi14g01574

Genes (11): Vitvi08g01874, Vitvi13g00505, Vitvi17g00137, Vitvi17g00142, Vitvi01g01564, Vitvi13g00202, Vitvi18g04574, Vitvi14g00246, Vitvi11g04151, Vitvi06g00328, Vitvi14g01574
